One subsystem of Hypericibacter-adhaerens (paromita98/RECONSTRUCTION-OF-GENOME-SCALE-METABOLIC-MODEL), a genome-scale metabolic model of Hypericibacter adhaerens: 4 reactions and 5 genes.

1. L-arogenate:NAD+ oxidoreductase, EC 1.3.1.43
   NAD + Pretyrosine → CO2 + NADH + L-Tyrosine  (cytosol)
   Genes: NZ_CP042582_1_4955787_4955047

2. Chorismate pyruvatemutase, EC 5.4.99.5
   Chorismate → Prephenate  (cytosol)

3. L-arogenate:2-oxoglutarate aminotransferase, EC 2.6.1.78
   Oxaloacetate + Pretyrosine ⇌ L-Aspartate + Prephenate  (cytosol)
   Genes: NZ_CP042582_1_1110880_1112058 or NZ_CP042582_1_1936858_1938024 or NZ_CP042582_1_2632796_2633956

4. L-arogenate:2-oxoglutarate aminotransferase, EC 2.6.1.79
   2-Oxoglutarate + Pretyrosine ⇌ L-Glutamate + Prephenate  (cytosol)
   Genes: NZ_CP042582_1_1110883_1112049 or NZ_CP042582_1_2632796_2633956

Subsystem: L-tyrosine biosynthesis III